Exopolysaccharide biosynthesis - Methylomonas montana
KEGG pathway mmot00543
Organism: Methylomonas montana (Prokaryotes > Bacteria > other Gammaproteobacteria > Methylomonas)
Genes are placed on KEGG's reference pathway by orthology. The organism may not use every step.
Class: Metabolism > Glycan biosynthesis and metabolism

[Genes]
  QZJ86_19225: undecaprenyl-phosphate glucose phosphotransferase [K03606; EC 2.7.8.31]
  pgaC (QZJ86_11475): poly-beta-1,6-N-acetyl-D-glucosamine synthase [K11936; EC 2.4.1.-]
  cysE (QZJ86_03655): serine O-acetyltransferase [K00640; EC 2.3.1.30]
  epsC (QZJ86_04750): serine O-acetyltransferase EpsC [K00640; EC 2.3.1.30]
  cysE (QZJ86_15805): serine O-acetyltransferase [K00640; EC 2.3.1.30]
